# Lipid metabolism > phytosterol biosynthesis > phytosterol homeostasis > regulatory protein (HISE1)

Organism: Citrus clementina
Source: MapMan bin assignment (PLAZA 5.0)

Genes assigned to this bin (1):
- LOC18040148 (uncharacterized LOC18040148)

Identifier: 5.5.5.1
Parent bin: Lipid metabolism > phytosterol biosynthesis > phytosterol homeostasis
